Organism: Neolewinella agarilytica. Proteins placed by automatic annotation (unreviewed entries).

Sub-pathway: (S)-dihydroorotate from bicarbonate
Step 1 of 3: carbamoyl-phosphate synthase (glutamine-hydrolyzing) (EC 6.3.5.5); glutaminase (EC 3.5.1.2). Genes: carA (SAMN05444359_10638, A0A1H9DME1)
  hydrogencarbonate + L-glutamine + 2 ATP + H2O = carbamoyl phosphate + L-glutamate + 2 ADP + phosphate + 2 H(+) [RHEA:18633]
  L-glutamine + H2O = L-glutamate + NH4(+) [RHEA:15889]
Step 2 of 3: aspartate carbamoyltransferase (EC 2.1.3.2). Genes: pyrB (SAMN05444359_13121, A0A1H9MSA7)
  carbamoyl phosphate + L-aspartate = N-carbamoyl-L-aspartate + phosphate + H(+) [RHEA:20013]

Sub-pathway: orotate from (S)-dihydroorotate (quinone route)
Step 1 of 1: dihydroorotate dehydrogenase (quinone) (EC 1.3.5.2). Genes: pyrD (SAMN05444359_11716, A0A1H9JDI9)
  (S)-dihydroorotate + a quinone = orotate + a quinol [RHEA:30187]

Sub-pathway: UMP from orotate
Step 1 of 2: orotate phosphoribosyltransferase (EC 2.4.2.10). Genes: pyrE (SAMN05444359_102248, A0A1H9AW26)
  orotidine 5'-phosphate + diphosphate = orotate + 5-phospho-alpha-D-ribose 1-diphosphate [RHEA:10380]
Step 2 of 2: orotidine-5'-phosphate decarboxylase (EC 4.1.1.23). Genes: SAMN05444359_10788 (A0A1H9EI64)
  orotidine 5'-phosphate + H(+) = UMP + CO2 [RHEA:11596]

Pathway: UMP biosynthesis via de novo pathway (pyrimidine metabolism) in Neolewinella agarilytica.
